α-linolenate biosynthesis I (plants and red algae)

Organism: Phyllostachys edulis
Source: MosobambooCyc enzyme list, placed on PMN pathways by enzyme name (computationally predicted pathway/genome database)

Identifier: PWY-5997
Pathway class: α-Linolenate Biosynthesis
Linked pathways: a [glycerolipid]-α-linolenate -> arachidonate biosynthesis I (6-desaturase, lower eukaryotes)
Evidence in the reference record: computational

Summary (from the reference record of this pathway):
General Background α-linolenate (often refferred to as simply linolenate) is a polyunsaturated fatty acid (18:3) that is an important constituent of plant membranes. It is also known as an ω-3 fatty acid, referring to the position of the first double bond from the methyl end of the fatty acid. Seed oils are the richest sources of α-linolenate, especially those of rapeseed (canola), soybeans, walnuts, flaxseed (Linseed), perilla, chia and hemp. It is also common in the lipids that are found in thylakoid membranes in the green leaves of broadleaf plants, and in cyanobacteria and alga [PMID 4621688, 414660]. α-linolenate is an essential fatty acid for animals, and is considered an essential dietary requirement for all mammals. About This Pathway In all plant tissues, the major glycerolipids are first synthesized using only palmityl (16:0) and oleoyl (18:1) acyl groups, the products of the plastidic saturated fatty acid synthesis (see palmitate biosynthesis II (bacteria and plants), stearate biosynthesis II (plants) and oleate biosynthesis I (plants)). Subsequent desaturation of the fatty acids to the highly unsaturated forms typical of the membranes of plant cells is carried while they are already attached to lipids. Most of the oleoyl-[acp] is released from the [acp]-moiety and exported from the plastid to the endoplasmic reticulum (ER), and is converted to oleoyl-CoA in the process by the plastidic acyl-CoA synthetase. The oleoyl-CoA is incorporated into lipids, forming a 1,2-diacyl-sn-glycerol-3-phosphate, a diacylglycerol, and a phosphatidylcholine. Further desaturation of the oleoyl groups to linoleoyl groups in the ER occurrs while incorporated into lipids. The first step, which produces a lipid linoleoyl group, is catalyzed by the fatty acyl Δ15 desaturase (endoplasmic reticulum), encoded by the FAD2 gene. The second step, which produces a lipid α-linolenoyl group, is catalyzed by the FAD3-encoded fatty acyl Δ15 desaturase (endoplasmic reticulum). A smaller portion of the oleoyl-[acp] molecules can be incorporated into a 1,2-diacyl-sn-glycerol-3-phosphate and a diacylglycerol within the chloroplast. In this case, the desaturation to a lipid linoleoyl group occurs by a plastidic desaturase, which is encoded by the FAD6 gene, and further desaturation into a lipid α-linolenoyl group is catalyzed by two plastidic desaturases, encoded by the FAD7 and FAD8 genes [PMID 12232435, 11814526].

Reactions in order:
1. a [glycerolipid]-linoleate + 2 reduced ferredoxin [iron-sulfur] cluster + dioxygen + 2 H+ => a [glycerolipid]-α-linolenate + 2 oxidized ferredoxin [iron-sulfur] cluster + 2 H2O (EC 1.14.19.35; RXN-9667)
   enzyme: linolenoyl-lipid 15-desaturase, encoded by PH02Gene00068, PH02Gene44248, PH02Gene44250, PH02Gene44537, PH02Gene16646, PH02Gene23551, PH02Gene50856, PH02Gene51288, PH02Gene51344
2. a [glycerolipid]-linoleate + 2 ferrocytochrome b5 + dioxygen + 2 H+ => a [glycerolipid]-α-linolenate + 2 ferricytochrome b5 + 2 H2O (EC 1.14.19.25; RXN-16046)
   enzyme: linolenoyl-lipid 15-desaturase, encoded by PH02Gene00068, PH02Gene44248, PH02Gene44250, PH02Gene44537, PH02Gene16646, PH02Gene23551, PH02Gene50856, PH02Gene51288, PH02Gene51344

Genes (9): PH02Gene00068, PH02Gene44248, PH02Gene44250, PH02Gene44537, PH02Gene16646, PH02Gene23551, PH02Gene50856, PH02Gene51288, PH02Gene51344
